# Aminoacyl-tRNA biosynthesis - Xiamenia xianingshaonis
KEGG pathway ebz00970
Organism: Xiamenia xianingshaonis (Prokaryotes > Bacteria > Actinomycetota > Xiamenia)
Derived from the reference map by orthology, which does not show that the pathway is active here.
Class: Genetic Information Processing > Translation

Reactions
* L-Tyrosine => L-Tyrosyl-tRNA(Tyr). ATP + L-Tyrosine + tRNA(Tyr) <=> AMP + Diphosphate + L-Tyrosyl-tRNA(Tyr) (R02918, EC 6.1.1.1). Catalysed by tyrosyl-tRNA synthetase: J7S26_01000.
* L-Alanine => L-Alanyl-tRNA. ATP + L-Alanine + tRNA(Ala) <=> AMP + Diphosphate + L-Alanyl-tRNA (R03038, EC 6.1.1.7). Catalysed by alanyl-tRNA synthetase: alaS (J7S26_06060).
* L-Arginine => L-Arginyl-tRNA(Arg). ATP + L-Arginine + tRNA(Arg) <=> AMP + Diphosphate + L-Arginyl-tRNA(Arg) (R03646, EC 6.1.1.19). Catalysed by arginyl-tRNA synthetase: J7S26_04980.
* L-Asparaginyl-tRNA(Asn) => L-Aspartyl-tRNA(Asn). L-Asparaginyl-tRNA(Asn) + L-Glutamate + Orthophosphate + ADP <=> L-Aspartyl-tRNA(Asn) + L-Glutamine + ATP + H2O (R04212, EC 6.3.5.6). Catalysed by aspartyl-tRNA(Asn)/glutamyl-tRNA(Gln) amidotransferase subunit A: gatA (J7S26_01830); aspartyl-tRNA(Asn)/glutamyl-tRNA(Gln) amidotransferase subunit B: gatB (J7S26_01835); aspartyl-tRNA(Asn)/glutamyl-tRNA(Gln) amidotransferase subunit C: gatC (J7S26_01825).
* L-Cysteine => L-Cysteinyl-tRNA(Cys). ATP + L-Cysteine + tRNA(Cys) <=> AMP + Diphosphate + L-Cysteinyl-tRNA(Cys) (R03650, EC 6.1.1.16). Catalysed by cysteinyl-tRNA synthetase: cysS (J7S26_01970).
* Glutaminyl-tRNA => L-Glutamyl-tRNA(Gln). Glutaminyl-tRNA + L-Glutamate + Orthophosphate + ADP <=> L-Glutamyl-tRNA(Gln) + L-Glutamine + ATP + H2O (R03905, EC 6.3.5.7). Catalysed by aspartyl-tRNA(Asn)/glutamyl-tRNA(Gln) amidotransferase subunit A: gatA; aspartyl-tRNA(Asn)/glutamyl-tRNA(Gln) amidotransferase subunit B: gatB; aspartyl-tRNA(Asn)/glutamyl-tRNA(Gln) amidotransferase subunit C: gatC.
* Glycine => Glycyl-tRNA(Gly). ATP + Glycine + tRNA(Gly) <=> AMP + Diphosphate + Glycyl-tRNA(Gly) (R03654, EC 6.1.1.14). Catalysed by glycyl-tRNA synthetase alpha chain: J7S26_04615; glycyl-tRNA synthetase beta chain: J7S26_04610.
* L-Histidine => L-Histidyl-tRNA(His). ATP + L-Histidine + tRNA(His) <=> AMP + Diphosphate + L-Histidyl-tRNA(His) (R03655, EC 6.1.1.21). Catalysed by histidyl-tRNA synthetase: J7S26_00840.
* L-Isoleucine => L-Isoleucyl-tRNA(Ile). ATP + L-Isoleucine + tRNA(Ile) <=> AMP + Diphosphate + L-Isoleucyl-tRNA(Ile) (R03656, EC 6.1.1.5). Catalysed by isoleucyl-tRNA synthetase: ileS (J7S26_04430).
* L-Leucine => L-Leucyl-tRNA. ATP + L-Leucine + tRNA(Leu) <=> AMP + Diphosphate + L-Leucyl-tRNA (R03657, EC 6.1.1.4). Catalysed by leucyl-tRNA synthetase: J7S26_06090.
* L-Lysine => L-Lysyl-tRNA. ATP + L-Lysine + tRNA(Lys) <=> AMP + Diphosphate + L-Lysyl-tRNA (R03658, EC 6.1.1.6). Catalysed by lysyl-tRNA synthetase, class II: lysS (J7S26_01935).
* L-Methionine => L-Methionyl-tRNA. ATP + L-Methionine + tRNA(Met) <=> AMP + Diphosphate + L-Methionyl-tRNA (R03659, EC 6.1.1.10). Catalysed by methionyl-tRNA synthetase: metG (J7S26_06520), J7S26_02115.
* L-Methionyl-tRNA + 10-Formyltetrahydrofolate <=> Tetrahydrofolate + N-Formylmethionyl-tRNA (R03940, EC 2.1.2.9). Catalysed by methionyl-tRNA formyltransferase: fmt (J7S26_04510).
* L-Phenylalanine => L-Phenylalanyl-tRNA(Phe). ATP + L-Phenylalanine + tRNA(Phe) <=> AMP + Diphosphate + L-Phenylalanyl-tRNA(Phe) (R03660, EC 6.1.1.20). Catalysed by phenylalanyl-tRNA synthetase alpha chain: pheS (J7S26_00915); phenylalanyl-tRNA synthetase beta chain: J7S26_00920.
* L-Proline => L-Prolyl-tRNA(Pro). ATP + L-Proline + tRNA(Pro) <=> AMP + Diphosphate + L-Prolyl-tRNA(Pro) (R03661, EC 6.1.1.15). Catalysed by prolyl-tRNA synthetase: J7S26_07405.
* L-Serine => L-Seryl-tRNA(Ser). ATP + L-Serine + tRNA(Ser) <=> AMP + Diphosphate + L-Seryl-tRNA(Ser) (R03662, EC 6.1.1.11). Catalysed by seryl-tRNA synthetase: serS (J7S26_08180).
* L-Threonine => L-Threonyl-tRNA(Thr). ATP + L-Threonine + tRNA(Thr) <=> AMP + Diphosphate + L-Threonyl-tRNA(Thr) (R03663, EC 6.1.1.3). Catalysed by threonyl-tRNA synthetase: thrS (J7S26_05240).
* L-Tryptophan => L-Tryptophanyl-tRNA(Trp). ATP + L-Tryptophan + tRNA(Trp) <=> AMP + Diphosphate + L-Tryptophanyl-tRNA(Trp) (R03664, EC 6.1.1.2). Catalysed by tryptophanyl-tRNA synthetase: trpS (J7S26_02470).
* L-Valine => L-Valyl-tRNA(Val). ATP + L-Valine + tRNA(Val) <=> AMP + Diphosphate + L-Valyl-tRNA(Val) (R03665, EC 6.1.1.9). Catalysed by valyl-tRNA synthetase: J7S26_03360.
* L-Glutamate => L-Glutamyl-tRNA(Glu). tRNA(Glu) + L-Glutamate + ATP <=> L-Glutamyl-tRNA(Glu) + Diphosphate + AMP (R05578, EC 6.1.1.17). Catalysed by glutamyl-tRNA synthetase: J7S26_04165, gluQ (J7S26_04330).
* L-Serine => L-Seryl-tRNA(Sec). ATP + L-Serine + tRNA(Sec) <=> AMP + Diphosphate + L-Seryl-tRNA(Sec) (R08218, EC 6.1.1.11). Catalysed by seryl-tRNA synthetase: serS.

Other genes on the map
* J7S26_06455: tRNA-Ala [K14218]
* J7S26_08525: tRNA-Ala [K14218]
* J7S26_01985: tRNA-Ala [K14218]
* J7S26_03400: tRNA-Arg [K14219]
* J7S26_07635: tRNA-Arg [K14219]
* J7S26_06865: tRNA-Arg [K14219]
* J7S26_05010: tRNA-Arg [K14219]
* J7S26_02475: tRNA-Asn [K14220]
* J7S26_04900: tRNA-Asp [K14221]
* J7S26_04925: tRNA-Asp [K14221]
* J7S26_03010: tRNA-Cys [K14222]
* J7S26_07255: tRNA-Gln [K14223]
* J7S26_02325: tRNA-Gln [K14223]
* J7S26_04680: tRNA-Glu [K14224]
* J7S26_02320: tRNA-Glu [K14224]
* J7S26_01080: tRNA-Gly [K14225]
* J7S26_03005: tRNA-Gly [K14225]
* J7S26_04210: tRNA-Gly [K14225]
* J7S26_05050: tRNA-Gly [K14225]
* J7S26_04970: tRNA-His [K14226]
* J7S26_08530: tRNA-Ile [K14227]
* J7S26_00770: tRNA-Leu [K14228]
* J7S26_03340: tRNA-Leu [K14228]
* J7S26_00395: tRNA-Leu [K14228]
* J7S26_02425: tRNA-Leu [K14228]
* J7S26_04965: tRNA-Lys [K14229]
* J7S26_07365: tRNA-Lys [K14229]
* J7S26_02465: tRNA-Ile [K14230]
* J7S26_05635: tRNA-Met [K14230]
* J7S26_07910: tRNA-Met [K14230]
* J7S26_07970: tRNA-Phe [K14231]
* J7S26_04405: tRNA-Pro [K14232]
* J7S26_05055: tRNA-Pro [K14232]
* J7S26_01920: tRNA-Pro [K14232]
* J7S26_00090: tRNA-Ser [K14233]
* J7S26_00110: tRNA-Ser [K14233]
* J7S26_08500: tRNA-Ser [K14233]
* J7S26_08495: tRNA-Ser [K14233]
* J7S26_08370: tRNA-Thr [K14234]
* J7S26_05640: tRNA-Thr [K14234]
* J7S26_05620: tRNA-Trp [K14235]
* J7S26_05645: tRNA-Tyr [K14236]
* J7S26_00715: tRNA-Val [K14237]
* J7S26_04215: tRNA-Val [K14237]
* J7S26_03255: tRNA-Val [K14237]
